Pathway: RNA degradation - Coccidioides posadasii
KEGG pathway cpw03018
Organism: Coccidioides posadasii (Eukaryotes > Fungi > Ascomycetes > Eurotiomycetes)
Genes are placed on KEGG's reference pathway by orthology. The organism may not use every step.
Class: Genetic Information Processing > Folding, sorting and degradation

Interactions and regulation (reference wiring, genes placed by orthology)
CPC735_051560 [PAN2] binds CPC735_010150 [PAN3].
CPC735_068930 [PABPC] activates CPC735_010150 [PAN3] by binding.
CPC735_068930 [PABPC] activates CPC735_026700 [CNOT7_8].

Genes
CPC735_055330: Scavenger mRNA decapping enzyme family protein [K12584; EC 3.6.1.59]
CPC735_017320: hypothetical protein [K07573]
CPC735_045340: exosome complex exonuclease RRP4, putative [K03679]
CPC735_046540: hypothetical protein [K03681]
CPC735_024590: exosome complex exonuclease rrp43, putative [K12586]
CPC735_058740: hypothetical protein [K12587]
CPC735_068120: 3' exoribonuclease family, domain 1 containing protein [K12589]
CPC735_072820: 3' exoribonuclease family, domain 1 containing protein [K11600]
CPC735_059810: hypothetical protein [K12590]
CPC735_054970: 3' exoribonuclease family, domain 1 containing protein [K03678]
CPC735_034310: exosome complex exonuclease RRP44, putative [K12585; EC 3.1.13.-]
CPC735_045780: exosome component 3'-5' exonuclease [K12591; EC 3.1.13.-]
CPC735_057820: Exosome-associated protein [K12592]
CPC735_073510: PAP/25A associated domain containing protein [K03514; EC 2.7.7.19]
CPC735_015260: zinc knuckle containing protein [K12597]
CPC735_002590: RNA helicase, putative [K12598; EC 5.6.2.6]
CPC735_073200: DEAD/DEAH box helicase domain containing protein [K12599; EC 5.6.2.6]
CPC735_042710: TPR Domain containing protein [K12600]
CPC735_035220: WD domain, G-beta repeat containing protein [K12601]
CPC735_056510: glucose-repressible alcohol dehydrogenase, putative [K12603; EC 3.1.13.4]
CPC735_006860: CCR4-Not complex component, Not1 family protein [K12604]
CPC735_020210: NOT2/NOT3/NOT5 family protein [K12605]
CPC735_067050: CCR4-Not complex component family protein [K12580]
CPC735_050630: RNA recognition motif containing protein [K10643; EC 2.3.2.27]
CPC735_026700: CAF1 family ribonuclease containing protein [K12581]
CPC735_033970: Cell differentiation protein rcd1, putative [K12606]
CPC735_037340: ABC transporter domain containing protein [K12608]
CPC735_069910: PH domain containing protein [K12609]
CPC735_061980: Helicase associated domain family protein [K14442; EC 5.6.2.6]
CPC735_017950: CAF1 family ribonuclease containing protein [K01148; EC 3.1.13.4]
CPC735_068930: Poly-binding protein FabM, putative [K13126]
CPC735_051560: exonuclease family protein [K12571; EC 3.1.13.4]
CPC735_010150: Zinc finger CCCH type domain containing protein [K12572]
CPC735_017120: Dcp2, box A domain containing protein [K12613; EC 3.6.1.62]
CPC735_044850: ATP-dependent RNA helicase, putative [K12614; EC 5.6.2.7]
CPC735_017470: YjeF-related protein N-terminus domain containing protein [K12615]
CPC735_055590: hypothetical protein [K12617]
CPC735_029930: exonuclease, putative [K12618; EC 3.1.13.-]
CPC735_008200: XRN 5'-3' exonuclease N-terminus domain containing protein [K12619; EC 3.1.13.-]
CPC735_065860: U6 snRNA-associated Sm-like protein LSm1, putative [K12620]
CPC735_050210: U6 snRNA-associated Sm-like protein LSm2, putative [K12621]
CPC735_017010: U6 snRNA-associated Sm-like protein LSm3, putative [K12622]
CPC735_065700: LSM domain containing protein [K12623]
CPC735_033860: U6 snRNA-associated Sm-like protein LSm6, putative [K12625]
CPC735_009670: U6 snRNA-associated Sm-like protein LSm7, putative [K12626]
CPC735_033670: LSM domain containing protein [K12627]
CPC735_001170: enolase, putative [K01689; EC 4.2.1.11]
CPC735_063930: 6-phosphofructokinase alpha subunit, putative [K00850; EC 2.7.1.11]
CPC735_073180: heat shock protein SSC1, mitochondrial precursor, putative [K04043]
CPC735_028090: heat-shock protein [K04077; EC 5.6.1.7]
